Pentose phosphate pathway in Spermophilus dauricus

Class: Carbohydrate degradation. Proteins placed by automatic annotation (unreviewed entries).

Sub-pathway: D-ribose 5-phosphate from D-ribulose 5-phosphate (non-oxidative stage)
Step 1 of 1: ribose-5-phosphate isomerase (EC 5.3.1.6). Genes: ENSSDAG00000018913.1 (A0A8C9UU18)
  aldehydo-D-ribose 5-phosphate = D-ribulose 5-phosphate [RHEA:14657]

Sub-pathway: D-glyceraldehyde 3-phosphate and beta-D-fructose 6-phosphate from D-ribose 5-phosphate and D-xylulose 5-phosphate (non-oxidative stage)
Step 2 of 3: transaldolase (EC 2.2.1.2). Genes: ENSSDAG00000001366.1 (A0A8C9NZC5)
  D-sedoheptulose 7-phosphate + D-glyceraldehyde 3-phosphate = D-erythrose 4-phosphate + beta-D-fructose 6-phosphate [RHEA:17053]

Sub-pathway: D-ribulose 5-phosphate from D-glucose 6-phosphate (oxidative stage)
Step 1 of 3: glucose-6-phosphate dehydrogenase (NADP(+)) (EC 1.1.1.49); glucose-6-phosphate dehydrogenase [NAD(P)(+)] (EC 1.1.1.363). Genes: ENSSDAG00000006401.1 (A0A8C9PCJ4)
  D-glucose 6-phosphate + NADP(+) = 6-phospho-D-glucono-1,5-lactone + NADPH + H(+) [RHEA:15841]
Step 2 of 3: 6-phosphogluconolactonase (EC 3.1.1.31); glucose-6-phosphate dehydrogenase (NADP(+)) (EC 1.1.1.49); glucose-6-phosphate dehydrogenase [NAD(P)(+)] (EC 1.1.1.363); glucose 1-dehydrogenase [NAD(P)(+)] (EC 1.1.1.47). Genes: ENSSDAG00000020042.1 (A0A8C9QAI1)
  6-phospho-D-glucono-1,5-lactone + H2O = 6-phospho-D-gluconate + H(+) [RHEA:12556]
  D-glucose 6-phosphate + NADP(+) = 6-phospho-D-glucono-1,5-lactone + NADPH + H(+) [RHEA:15841]
  D-glucose 6-phosphate + NAD(+) = 6-phospho-D-glucono-1,5-lactone + NADH + H(+) [RHEA:38215]
  2-deoxy-D-glucose 6-phosphate + NADP(+) = 2-deoxy-6-phospho-D-glucono-1,5-lactone + NADPH + H(+) [RHEA:62068]
  D-glucose + NADP(+) = D-glucono-1,5-lactone + NADPH + H(+) [RHEA:14405]
  D-glucose + NAD(+) = D-glucono-1,5-lactone + NADH + H(+) [RHEA:14293]
  2-deoxy-D-glucose 6-phosphate + NAD(+) = 2-deoxy-6-phospho-D-glucono-1,5-lactone + NADH + H(+) [RHEA:62064]
  D-glucosamine 6-phosphate + NADP(+) = 2-amino-2-deoxy-6-phospho-D-glucono-1,5-lactone + NADPH + 2 H(+) [RHEA:62088]
  D-galactose 6-phosphate + NADP(+) = 6-phospho-D-galactono-1,5-lactone + NADPH + H(+) [RHEA:62072]
  D-galactose 6-phosphate + NAD(+) = 6-phospho-D-galactono-1,5-lactone + NADH + H(+) [RHEA:62076]
  D-glucose 6-sulfate + NADP(+) = 6-sulfo-D-glucono-1,5-lactone + NADPH + H(+) [RHEA:62080]
Step 3 of 3: phosphogluconate dehydrogenase (NADP(+)-dependent, decarboxylating) (EC 1.1.1.44). Genes: ENSSDAG00000001277.1 (A0A8C9NZS5)
  6-phospho-D-gluconate + NADP(+) = D-ribulose 5-phosphate + CO2 + NADPH [RHEA:10116]
